Pathway: Chloroalkane and chloroalkene degradation - Marivita sp. tig00000067
KEGG pathway matg00625
Organism: Marivita sp. tig00000067 (Prokaryotes > Bacteria > Alphaproteobacteria > Marivita)
Genes are placed on KEGG's reference pathway by orthology. The organism may not use every step.
Class: Metabolism > Xenobiotics biodegradation and metabolism

[Reactions]
2-Chloroethanol => Chloroacetaldehyde. 2-Chloroethanol + 2 Ferricytochrome c <=> Chloroacetaldehyde + 2 Ferrocytochrome c + 2 H+ (R05285, EC 1.1.2.8). Catalysed by alcohol dehydrogenase (cytochrome c): ACMVPR_06610.
Chloroacetaldehyde => Chloroacetic acid. Chloroacetaldehyde + NAD+ + H2O <=> Chloroacetic acid + NADH + H+ (R05286, EC 1.2.1.3). Catalysed by aldehyde dehydrogenase (NAD+): ACMVPR_02640, ACMVPR_15960, ACMVPR_18810, ACMVPR_19565.
Chloroacetic acid => Glycolate. Chloroacetic acid + H2O <=> Glycolate + Hydrochloric acid (R05287, EC 3.8.1.2, 3.8.1.3). Catalysed by 2-haloacid dehalogenase: ACMVPR_12245; haloacetate dehalogenase: ACMVPR_04725, ACMVPR_16615.
trans-3-Chloro-2-propene-1-ol => trans-3-Chloroallyl aldehyde. trans-3-Chloro-2-propene-1-ol + NAD+ <=> trans-3-Chloroallyl aldehyde + NADH + H+ (R05233, EC 1.1.1.1). Catalysed by S-(hydroxymethyl)glutathione dehydrogenase / alcohol dehydrogenase: ACMVPR_12270, ACMVPR_19655.
trans-3-Chloroallyl aldehyde => trans-3-Chloroacrylic acid. trans-3-Chloroallyl aldehyde + H2O <=> trans-3-Chloroacrylic acid + 2 H+ (R05237, EC 1.2.1.3). Catalysed by aldehyde dehydrogenase (NAD+): ACMVPR_02640, ACMVPR_15960, ACMVPR_18810, ACMVPR_19565.
cis-3-Chloro-2-propene-1-ol => cis-3-Chloroallyl aldehyde. cis-3-Chloro-2-propene-1-ol + NAD+ <=> cis-3-Chloroallyl aldehyde + NADH + H+ (R05234, EC 1.1.1.1). Catalysed by S-(hydroxymethyl)glutathione dehydrogenase / alcohol dehydrogenase: ACMVPR_12270, ACMVPR_19655.
cis-3-Chloroallyl aldehyde => cis-3-Chloroacrylic acid. cis-3-Chloroallyl aldehyde + H2O <=> cis-3-Chloroacrylic acid + 2 H+ (R05238, EC 1.2.1.3). Catalysed by aldehyde dehydrogenase (NAD+): ACMVPR_02640, ACMVPR_15960, ACMVPR_18810, ACMVPR_19565.

[Other genes on the map]
ACMVPR_03295
